# Peroxisome - Janthinobacterium tructae
KEGG pathway jas04146
Organism: Janthinobacterium tructae (Prokaryotes > Bacteria > Betaproteobacteria > Janthinobacterium)
Derived from the reference map by orthology, which does not show that the pathway is active here.
Class: Cellular Processes > Transport and catabolism

[Genes]
- FJQ89_00845: long-chain fatty acid--CoA ligase [K01897; EC 6.2.1.3]
- FJQ89_01855: acyl--CoA ligase [K01897; EC 6.2.1.3]
- FJQ89_16880: long-chain-fatty-acid--CoA ligase [K01897; EC 6.2.1.3]
- FJQ89_16885: long-chain fatty acid--CoA ligase [K01897; EC 6.2.1.3]
- FJQ89_19000: long-chain fatty acid--CoA ligase [K01897; EC 6.2.1.3]
- nudC (FJQ89_17255): NAD(+) diphosphatase [K03426; EC 3.6.1.22]
- FJQ89_27380: FAD-binding oxidoreductase [K00803; EC 2.5.1.26]
- FJQ89_06445: NADP-dependent isocitrate dehydrogenase [K00031; EC 1.1.1.42]
- FJQ89_25285: NADP-dependent isocitrate dehydrogenase [K00031; EC 1.1.1.42]
- FJQ89_18090: hydroxymethylglutaryl-CoA lyase [K01640; EC 4.1.3.4]
- FJQ89_04850: catalase [K03781; EC 1.11.1.6]
- FJQ89_13630: catalase [K03781; EC 1.11.1.6]
- FJQ89_21955: catalase [K03781; EC 1.11.1.6]
- FJQ89_24860: superoxide dismutase [Fe] [K04564; EC 1.15.1.1]
